# Cell wall organisation > cellulose > cellulose modification > class-B endo-1,4-beta-glucanase

Organism: Solanum tuberosum
Source: MapMan bin assignment (Mercator4 v7, UniTato)

Genes assigned to this bin (3):
- Soltu.DM.09G002770
- Soltu.DM.09G023670
- Soltu.DM.11G015550

Identifier: 21.1.3.1
Parent bin: Cell wall organisation > cellulose > cellulose modification
